Photosynthesis > photophosphorylation > photosystem II > assembly > assembly factor (LTO1)
Amborella trichopoda, MapMan bin assignment (PLAZA 5.0)

Identifier: 1.1.1.3.18
Parent bin: Photosynthesis > photophosphorylation > photosystem II > assembly

Genes assigned to this bin (1):
- ATR0661G434
